Path2Models BMID000000140938: Sulfur metabolism
Organism: Paramecium tetraurelia strain d4-2
3 reactions and 3 genes.
The model assigns no subsystems; reactions are grouped by the KEGG pathway of their KEGG reaction, so a group may be only a fragment of its pathway. Arrows are two-way because the pipeline did not curate directions.

1. O3-acetyl-L-serine:hydrogen-sulfide 2-amino-2-carboxyethyltransferase (MNXR30965_i), EC 2.5.1.47, 2.5.1.49, 2.5.1.65, 4.2.99.8
   acetate + L-cysteine zwitterion <=> O-acetyl-L-serine zwitterion + hydrogen sulfide  (intracellular)
   Genes: GSPATT00022374001

2. 3'-Phospho-5'-adenylyl sulfate 3'-phosphohydrolase (MNXR966_i), EC 3.1.3.7
   H2O + 3'-phosphoadenosine-5'-phosphosulfate <=> adenosine 5'-phosphosulfate + phosphate  (intracellular)
   Genes: GSPATT00032260001 or GSPATT00034839001

3. ATP:adenylylsulfate 3'-phosphotransferase (MNXR513_i), EC 2.7.1.25
   H(+) + 3'-phosphoadenosine-5'-phosphosulfate + ADP <=> adenosine 5'-phosphosulfate + ATP  (intracellular)
   Genes: GSPATT00032260001 or GSPATT00034839001